# Pentose and glucuronate interconversions - Candidatus Pantoea soli
KEGG pathway pdis00040
Organism: Candidatus Pantoea soli (Prokaryotes > Bacteria > Enterobacteria > Pantoea)
The steps and any description are KEGG's general ones. This genome's genes are matched to them by orthology.
Class: Metabolism > Carbohydrate metabolism

Glucuronate degradation, glucuronate => pyruvate + glyceraldehyde-3P (module M00061, complete in this genome)
(1) D-Glucuronate <=> D-Fructuronate (R01482, EC 5.3.1.12). Catalysed by glucuronate isomerase: D8B20_14995, D8B20_19635.
(2) D-Fructuronate <=> D-Mannonate. D-Mannonate + NAD+ <=> D-Fructuronate + NADH + H+ (R02454, EC 1.1.1.57). Catalysed by fructuronate reductase: D8B20_11225, D8B20_19640.
(3) D-Mannonate <=> 2-Dehydro-3-deoxy-D-gluconate. D-Mannonate <=> 2-Dehydro-3-deoxy-D-gluconate + H2O (R05606, EC 4.2.1.8). Catalysed by mannonate dehydratase: uxuA (D8B20_14375), uxuA (D8B20_19645).
(4) 2-Dehydro-3-deoxy-D-gluconate <=> 2-Dehydro-3-deoxy-6-phospho-D-gluconate. ATP + 2-Dehydro-3-deoxy-D-gluconate <=> ADP + 2-Dehydro-3-deoxy-6-phospho-D-gluconate (R01541, EC 2.7.1.45). Catalysed by 2-dehydro-3-deoxygluconokinase: D8B20_00100, D8B20_00535.
(5) 2-Dehydro-3-deoxy-6-phospho-D-gluconate <=> Pyruvate + D-Glyceraldehyde 3-phosphate. 2-Dehydro-3-deoxy-6-phospho-D-gluconate <=> D-Glyceraldehyde 3-phosphate + Pyruvate (R05605, EC 4.1.2.14). Catalysed by 2-dehydro-3-deoxyphosphogluconate aldolase / (4S)-4-hydroxy-2-oxoglutarate aldolase: D8B20_09770.

Galacturonate degradation, bacteria, galacturonate => pyruvate + glyceraldehyde-3P (module M00631, complete in this genome)
(1) D-Galacturonate <=> D-Tagaturonate (R01983, EC 5.3.1.12). Catalysed by glucuronate isomerase: D8B20_14995, D8B20_19635.
(2) D-Tagaturonate => D-Altronate. D-Altronate + NAD+ <=> D-Tagaturonate + NADH + H+ (R02555, EC 1.1.1.58). Catalysed by tagaturonate reductase: D8B20_14990.
(3) D-Altronate => 2-Dehydro-3-deoxy-D-gluconate. D-Altronate <=> 2-Dehydro-3-deoxy-D-gluconate + H2O (R01540, EC 4.2.1.7). Catalysed by altronate hydrolase: D8B20_14985.
(4) 2-Dehydro-3-deoxy-D-gluconate <=> 2-Dehydro-3-deoxy-6-phospho-D-gluconate. Reaction R01541 (D8B20_00100, D8B20_00535), as in step 4 of module M00061.
(5) 2-Dehydro-3-deoxy-6-phospho-D-gluconate <=> Pyruvate + D-Glyceraldehyde 3-phosphate. Reaction R05605 (D8B20_09770), as in step 5 of module M00061.

Further reactions
- UDP-glucose <=> UDP-glucuronate. UDP-glucose + H2O + 2 NAD+ <=> UDP-glucuronate + 2 NADH + 2 H+ (R00286, EC 1.1.1.22). Catalysed by UDPglucose 6-dehydrogenase: D8B20_09325.
- D-Xylulose <=> D-Xylulose 5-phosphate. ATP + D-Xylulose <=> ADP + D-Xylulose 5-phosphate (R01639, EC 2.7.1.17). Catalysed by xylulokinase: xylB (D8B20_00255), xylB (D8B20_11795).
- D-Glucose 1-phosphate => UDP-glucose. UTP + D-Glucose 1-phosphate <=> Diphosphate + UDP-glucose (R00289, EC 2.7.7.9). Catalysed by UTP--glucose-1-phosphate uridylyltransferase: galU (D8B20_09330), galF (D8B20_11055).
- L-Gulonate <=> D-Fructuronate. L-Gulonate + NAD+ <=> D-Fructuronate + NADH + H+ (R10848, EC 1.1.1.380). Catalysed by L-gulonate 5-dehydrogenase: D8B20_11215.
- 3-Dehydro-L-gulonate => 3-Dehydro-L-gulonate 6-phosphate. 3-Dehydro-L-gulonate + ATP <=> 3-Dehydro-L-gulonate 6-phosphate + ADP (R07127, EC 2.7.1.53). Catalysed by L-xylulokinase: D8B20_08580.
- L-Xylulose <=> L-Xylulose 5-phosphate. ATP + L-Xylulose <=> ADP + L-Xylulose 5-phosphate (R01901, EC 2.7.1.53). Catalysed by L-xylulokinase: D8B20_08580.
- L-Xylulose <=> L-Xylulose 1-phosphate. ATP + L-Xylulose <=> ADP + L-Xylulose 1-phosphate (R01902, EC 2.7.1.5). Catalysed by rhamnulokinase: D8B20_08710.
- L-Xylulose 1-phosphate <=> Glycerone phosphate + Glycolaldehyde (R01785, EC 4.1.2.19). Catalysed by rhamnulose-1-phosphate aldolase: rhaD (D8B20_08700).
- D-Xylose <=> D-Xylulose (R01432, EC 5.3.1.5). Catalysed by xylose isomerase: xylA (D8B20_00250).
- D-Xylulose <=> D-Lyxose (R01898, EC 5.3.1.15). Catalysed by D-lyxose ketol-isomerase: D8B20_10715.
- 2-Dehydro-3-deoxy-D-gluconate <=> (4S)-4,6-Dihydroxy-2,5-dioxohexanoate. 2-Dehydro-3-deoxy-D-gluconate + NAD+ <=> (4S)-4,6-Dihydroxy-2,5-dioxohexanoate + NADH + H+ (R01542, EC 1.1.1.127). Catalysed by 2-dehydro-3-deoxy-D-gluconate 5-dehydrogenase: kduD (D8B20_07550).
- D-Ribulose 5-phosphate <=> D-Xylulose 5-phosphate (R01529, EC 5.1.3.1). Catalysed by ribulose-phosphate 3-epimerase: D8B20_16025.
- D-Ribulose <=> D-Ribulose 5-phosphate. ATP + D-Ribulose <=> ADP + D-Ribulose 5-phosphate (R01526, EC 2.7.1.16). Catalysed by L-ribulokinase: D8B20_07965.
- L-Arabinose <=> L-Ribulose (R01761, EC 5.3.1.4). Catalysed by L-arabinose isomerase: D8B20_07960.
- L-Ribulose <=> L-Ribulose 5-phosphate. ATP + L-Ribulose <=> ADP + L-Ribulose 5-phosphate (R02439, EC 2.7.1.16). Catalysed by L-ribulokinase: D8B20_07965.
- L-Ribulose 5-phosphate <=> D-Xylulose 5-phosphate (R05850, EC 5.1.3.4). Catalysed by L-ribulose-5-phosphate 4-epimerase: araD (D8B20_09085).
- D-Arabitol <=> D-Xylulose. D-Arabitol + NAD+ <=> D-Xylulose + NADH + H+ (R05604, EC 1.1.1.11). Catalysed by D-arabinitol 4-dehydrogenase: D8B20_11800.

Modules complete in this genome
- Glucuronate degradation, glucuronate => pyruvate + glyceraldehyde-3P (M00061)
- Galacturonate degradation, bacteria, galacturonate => pyruvate + glyceraldehyde-3P (M00631)
